One subsystem of Gut microbiome atlas model msp_0673, a genome-scale metabolic model of unclassified Clostridiales 4 (metagenomic species pangenome msp_0673): 8 reactions.
The model file names no subsystems; reactions are grouped by the subsystem or pathway that their identifiers have in BiGG, VMH, KEGG or MetaCyc, so a group may be only a fragment of its pathway.

reaction | equation | compartment | EC | gene rule | PMID
L-Tyrosine:2-oxoglutarate aminotransferase | 2-Oxoglutarate + L-Tyrosine ⇌ L-Glutamate + p-hydroxyphenylpyruvate | cytosol | 2.6.1.1, 2.6.1.1, 2.6.1.9, 2.6.1.5, 2.6.1.57, 2.6.1.9 | - | -
2-octaprenyl-6-hydroxyphenol methylase | S-Adenosyl-L-methionine + 2-Octaprenyl-6-hydroxyphenol → S-Adenosyl-homocysteine + H+ + 2-Octaprenyl-6-methoxyphenol | cytosol | 2.1.1.64 | - | -
3-demethylubiquinone-9 3-o-methyltransferase | S-Adenosyl-L-methionine + 2-Octaprenyl-3-methyl-5-hydroxy-6-methoxy-1,4-benzoquinone ⇌ S-Adenosyl-homocysteine + Ubiquinone-8 | cytosol | 2.1.1.64 | - | -
S-adenosyl-L-methionine:3-polyprenylcatechol 1-O-methyltransferase | S-Adenosyl-L-methionine + 3-Polyprenylcatechol ⇌ S-Adenosyl-homocysteine + 2-Polyprenyl-6-methoxyphenol | cytosol | 2.1.1.- | - | -
rxn03397 | S-Adenosyl-L-methionine + 2-Octaprenyl-6-methoxy-1,4-benzoquinone → S-Adenosyl-homocysteine + H+ + 2-Octaprenyl-3-methyl-6-methoxy-1,4-benzoquinone | cytosol | 2.1.1.- | - | -
rxn04674 | S-Adenosyl-L-methionine + Demethylphylloquinone → S-Adenosyl-homocysteine + H+ + Vitamin K1 | cytosol | 2.1.1.- | - | -
s-adenosylmethione:2-demethylmenaquinol methyltransferase | S-Adenosyl-L-methionine + H+ + 2dmmq7 → S-Adenosyl-homocysteine + mql7 | cytosol | 2.1.1.- | - | -
2-succinyl-5-enolpyruvyl-6-hydroxy-3-cyclohexene-1-carboxylate | 2-Oxoglutarate + H+ + Isochorismate → CO2 + 2-Succinyl-5-enolpyruvyl-6-hydroxy-3-cyclohexene-1-carboxylate | cytosol | 2.2.1.9 | - | -

Subsystem: Ubiquinone and other terpenoid-quinone biosynthesis